Clusters of the STRING functional association network
Organism: Bermanella marisrubri

Pentose phosphate pathway, and Glycolytic process: pgi (COG0166 Glucose-6-phosphate isomerase); EAT13240.1 (Glyceraldehyde-3-phosphate dehydrogenase, type I); EAT13341.1 (COG1070 Sugar (pentulose and hexulose) kinases); tal (Transaldolase); zwf (Glucose-6-phosphate 1-dehydrogenase); eno (Phosphopyruvate hydratase); tpiA (Triosephosphate isomerase); Tkt (Transketolase); pgk (COG0126 3-phosphoglycerate kinase); EAT11397.1 (Fructose-bisphosphate aldolase); EAT11177.1 (COG0057 Glyceraldehyde-3-phosphate dehydrogenase/erythrose-4-phosphate); edd (6-phosphogluconate dehydratase); EAT13905.1 (COG0800 2-keto-3-deoxy-6-phosphogluconate aldolase); pgl (6-phosphogluconolactonase); fbp (Inositol phosphatase/fructose-1,6-bisphosphatase); Rpe (COG0036 Pentose-5-phosphate-3-epimerase); EAT10892.1 (COG0524 Sugar kinases, ribokinase family); gpmI (2,3-bisphosphoglycerate-independent phosphoglycerate mutase)
Glycolysis, and Glyceraldehyde 3-phosphate dehydrogenase, active site: pgi (COG0166 Glucose-6-phosphate isomerase); EAT13240.1 (Glyceraldehyde-3-phosphate dehydrogenase, type I); tal (Transaldolase); eno (Phosphopyruvate hydratase); tpiA (Triosephosphate isomerase); Tkt (Transketolase); pgk (COG0126 3-phosphoglycerate kinase); EAT11397.1 (Fructose-bisphosphate aldolase); EAT11177.1 (COG0057 Glyceraldehyde-3-phosphate dehydrogenase/erythrose-4-phosphate); fbp (Inositol phosphatase/fructose-1,6-bisphosphatase); gpmI (2,3-bisphosphoglycerate-independent phosphoglycerate mutase)
Mixed, incl. KOW (Kyprides, Ouzounis, Woese) motif., and Nucleotide-binding alpha-beta plait domain superfamily: rpmD (COG1841 Ribosomal protein L30/L7E); rplR (50S ribosomal protein L18); rplF (50S ribosomal protein L6); rplX (Ribosomal protein L24); rpmC (COG0255 Ribosomal protein L29); rplW (Ribosomal protein L23)
Glyceraldehyde 3-phosphate dehydrogenase, active site, and Glycolysis: EAT13240.1 (Glyceraldehyde-3-phosphate dehydrogenase, type I); tpiA (Triosephosphate isomerase); pgk (COG0126 3-phosphoglycerate kinase); EAT11397.1 (Fructose-bisphosphate aldolase); EAT11177.1 (COG0057 Glyceraldehyde-3-phosphate dehydrogenase/erythrose-4-phosphate)
Mixed, incl. Carbohydrate kinase activity, and Alpha-D-phosphohexomutase, conserved site: glmM (Phosphoglucosamine mutase); EAT11501.1 (COG1940 Transcriptional regulator/sugar kinase); glmS (Glucosamine--fructose-6-phosphate aminotransferase, isomerizing); glmU (Glucosamine-1-phosphate acetyltransferase/N-acetylglucosamine-1-phosph); prs (Phosphoribosylpyrophosphate synthetase); rpiA (Ribose 5-phosphate isomerase A)
L-serine biosynthetic process, and Phosphoglycolate phosphatase activity: EAT13111.1 (Short chain dehydrogenase); EAT13112.1 (COG0546 Predicted phosphatases); EAT13116.1 (Lipopolysaccharide biosynthesis); serC (Phosphoserine aminotransferase); SerA (COG0111 Phosphoglycerate dehydrogenase and related dehydrogenases)
Mixed, incl. Nicotinate and nicotinamide metabolism, and Pantothenate biosynthesis: sthA (Soluble pyridine nucleotide transhydrogenase); EAT13296.1 (Putative sirtuin); EAT10776.1 (2-dehydropantoate 2-reductase); NadB (L-aspartate oxidase); AmpE (COG3725 Membrane protein required for beta-lactamase induction); AmpD (N-acetyl-anhydromuramyl-L-alanine amidase AmpD); EAT11504.1 (COG0157 Nicotinate-nucleotide pyrophosphorylase); EAT11505.1 (COG2244 Membrane protein involved in the export of O-antigen and teich); nadE (NAD synthase); nadA (Quinolinate synthetase); ppnK (Inorganic polyphosphate/ATP-NAD kinase); EAT11597.1 (NUDIX hydrolase); lipB (Lipoyltransferase); EAT11632.1 (Hypothetical protein); rlmH (Hypothetical protein); rsfS (Uncharacterized plant Iojap protein); nadD (Nicotinate-nucleotide adenylyltransferase); EAT11642.1 (COG2199 FOG: GGDEF domain); EAT11643.1 (Response regulator containing a CheY-like receiver domain and a GGDEF ); EAT11644.1 (COG0586 Uncharacterized membrane-associated protein); lipA (Lipoyl synthase); EAT12648.1 (Hydrolase, alpha/beta fold family protein); panB (3-methyl-2-oxobutanoate hydroxymethyltransferase); panC (Pantoate--beta-alanine ligase); panD (Aspartate 1-decarboxylase precursor); EAT12971.1 (H+-translocating transhydrogenase subunit beta); EAT12972.1 (Nicotinamide nucleotide transhydrogenase, subunit alpha); EAT12973.1 (COG3288 NAD/NADP transhydrogenase alpha subunit); EAT12281.1 (Hypothetical protein); coaX (Transcriptional activator, putative, Baf family protein); birA (Biotin--protein ligase); EAT12284.1 (4-carboxymuconolactone decarboxylase); EAT12355.1 (2-dehydropantoate 2-reductase)
Nicotinate and nicotinamide metabolism, and Protein lipoylation: sthA (Soluble pyridine nucleotide transhydrogenase); EAT13296.1 (Putative sirtuin); nadE (NAD synthase); ppnK (Inorganic polyphosphate/ATP-NAD kinase); EAT11597.1 (NUDIX hydrolase); lipB (Lipoyltransferase); EAT11632.1 (Hypothetical protein); rlmH (Hypothetical protein); rsfS (Uncharacterized plant Iojap protein); nadD (Nicotinate-nucleotide adenylyltransferase); EAT11642.1 (COG2199 FOG: GGDEF domain); EAT11643.1 (Response regulator containing a CheY-like receiver domain and a GGDEF ); EAT11644.1 (COG0586 Uncharacterized membrane-associated protein); lipA (Lipoyl synthase); EAT12971.1 (H+-translocating transhydrogenase subunit beta); EAT12972.1 (Nicotinamide nucleotide transhydrogenase, subunit alpha); EAT12973.1 (COG3288 NAD/NADP transhydrogenase alpha subunit)
Mixed, incl. Diguanylate cyclase, GGDEF domain, and SNARE associated Golgi protein: rlmH (Hypothetical protein); rsfS (Uncharacterized plant Iojap protein); nadD (Nicotinate-nucleotide adenylyltransferase); EAT11642.1 (COG2199 FOG: GGDEF domain); EAT11643.1 (Response regulator containing a CheY-like receiver domain and a GGDEF ); EAT11644.1 (COG0586 Uncharacterized membrane-associated protein)
NAD(P)+ transhydrogenase activity, and Nicotinamide nucleotide biosynthetic process: sthA (Soluble pyridine nucleotide transhydrogenase); EAT13296.1 (Putative sirtuin); nadE (NAD synthase); ppnK (Inorganic polyphosphate/ATP-NAD kinase); EAT12971.1 (H+-translocating transhydrogenase subunit beta); EAT12972.1 (Nicotinamide nucleotide transhydrogenase, subunit alpha); EAT12973.1 (COG3288 NAD/NADP transhydrogenase alpha subunit)
Mixed, incl. Pantothenate biosynthesis, and NAD biosynthetic process: EAT10776.1 (2-dehydropantoate 2-reductase); NadB (L-aspartate oxidase); AmpE (COG3725 Membrane protein required for beta-lactamase induction); AmpD (N-acetyl-anhydromuramyl-L-alanine amidase AmpD); EAT11504.1 (COG0157 Nicotinate-nucleotide pyrophosphorylase); EAT11505.1 (COG2244 Membrane protein involved in the export of O-antigen and teich); nadA (Quinolinate synthetase); EAT12648.1 (Hydrolase, alpha/beta fold family protein); panB (3-methyl-2-oxobutanoate hydroxymethyltransferase); panC (Pantoate--beta-alanine ligase); panD (Aspartate 1-decarboxylase precursor); EAT12281.1 (Hypothetical protein); coaX (Transcriptional activator, putative, Baf family protein); birA (Biotin--protein ligase); EAT12284.1 (4-carboxymuconolactone decarboxylase); EAT12355.1 (2-dehydropantoate 2-reductase)
Pantothenate biosynthesis, and Degradation of aromatic compounds: EAT10776.1 (2-dehydropantoate 2-reductase); EAT12648.1 (Hydrolase, alpha/beta fold family protein); panB (3-methyl-2-oxobutanoate hydroxymethyltransferase); panC (Pantoate--beta-alanine ligase); panD (Aspartate 1-decarboxylase precursor); EAT12281.1 (Hypothetical protein); coaX (Transcriptional activator, putative, Baf family protein); birA (Biotin--protein ligase); EAT12284.1 (4-carboxymuconolactone decarboxylase); EAT12355.1 (2-dehydropantoate 2-reductase)
Pantothenate biosynthesis: EAT10776.1 (2-dehydropantoate 2-reductase); panB (3-methyl-2-oxobutanoate hydroxymethyltransferase); panC (Pantoate--beta-alanine ligase); panD (Aspartate 1-decarboxylase precursor); EAT12355.1 (2-dehydropantoate 2-reductase)
Large ribosomal subunit: RplM (COG0102 Ribosomal protein L13); rplO (50S ribosomal protein L15); rplV (Ribosomal protein L22); rplJ (Ribosomal protein L10); rplA (50S ribosomal protein L1)
Degradation of aromatic compounds, and Biotin: EAT12648.1 (Hydrolase, alpha/beta fold family protein); EAT12281.1 (Hypothetical protein); coaX (Transcriptional activator, putative, Baf family protein); birA (Biotin--protein ligase); EAT12284.1 (4-carboxymuconolactone decarboxylase)
NAD biosynthetic process, and N-acetylmuramoyl-L-alanine amidase activity: NadB (L-aspartate oxidase); AmpE (COG3725 Membrane protein required for beta-lactamase induction); AmpD (N-acetyl-anhydromuramyl-L-alanine amidase AmpD); EAT11504.1 (COG0157 Nicotinate-nucleotide pyrophosphorylase); EAT11505.1 (COG2244 Membrane protein involved in the export of O-antigen and teich); nadA (Quinolinate synthetase)
Mixed, incl. Elongator protein 3, MiaB family, Radical SAM, and AAA domain: lnt-2 (Apolipoprotein N-acyltransferase); EAT11427.1 (Metal ion transporter, putative); ybeY (Hypothetical protein); EAT11429.1 (Hypothetical protein); miaB (tRNA-i(6)A37 thiotransferase enzyme MiaB); EAT11431.1 (Hypothetical protein); EAT11432.1 (Hypothetical protein); rlmN (Hypothetical protein); EAT12932.1 (Predicted enzyme with a TIM-barrel fold protein); proC (Pyrroline-5-carboxylate reductase); EAT13027.1 (Putative alpha helix protein); EAT13029.1 (Hypothetical protein); metXS (Homoserine O-acetyltransferase); MetW (Methionine biosynthesis protein MetW); EAT13032.1 (Hypothetical protein); HemW (Coproporphyrinogen III oxidase)
Mixed, incl. Elongator protein 3, MiaB family, Radical SAM, and rRNA catabolic process: miaB (tRNA-i(6)A37 thiotransferase enzyme MiaB); rlmN (Hypothetical protein); EAT12932.1 (Predicted enzyme with a TIM-barrel fold protein); proC (Pyrroline-5-carboxylate reductase); EAT13027.1 (Putative alpha helix protein); EAT13029.1 (Hypothetical protein); metXS (Homoserine O-acetyltransferase); MetW (Methionine biosynthesis protein MetW); EAT13032.1 (Hypothetical protein); HemW (Coproporphyrinogen III oxidase)
Elongator protein 3, MiaB family, Radical SAM, and Proline biosynthesis: miaB (tRNA-i(6)A37 thiotransferase enzyme MiaB); rlmN (Hypothetical protein); EAT12932.1 (Predicted enzyme with a TIM-barrel fold protein); proC (Pyrroline-5-carboxylate reductase); HemW (Coproporphyrinogen III oxidase)
Mixed, incl. rRNA catabolic process, and Succinyltransferase activity: EAT13027.1 (Putative alpha helix protein); EAT13029.1 (Hypothetical protein); metXS (Homoserine O-acetyltransferase); MetW (Methionine biosynthesis protein MetW); EAT13032.1 (Hypothetical protein)
Mixed, incl. AAA domain, and GTP metabolic process: lnt-2 (Apolipoprotein N-acyltransferase); EAT11427.1 (Metal ion transporter, putative); ybeY (Hypothetical protein); EAT11429.1 (Hypothetical protein); EAT11431.1 (Hypothetical protein); EAT11432.1 (Hypothetical protein)
Mixed, incl. Membrane organization, and Thioredoxin-like superfamily: EAT13211.1 (COG1292 Choline-glycine betaine transporter); lpxH (UDP-2,3-diacylglucosamine hydrolase); EAT13213.1 (Peptidyl-prolyl cis-trans isomerase B); EAT13217.1 (Hypothetical protein); DsbD (Protein-disulfide reductase); CcsA (Cytochrome c assembly protein); bamD (Competence lipoprotein ComL, putative); SspA (COG0625 Glutathione S-transferase); EAT10769.1 (COG2969 Stringent starvation protein B); bamA (Probable outer membrane protein); DsbD-2 (COG4232 Thiol:disulfide interchange protein); BamC (COG3317 Uncharacterized lipoprotein); EAT11795.1 (COG3203 Outer membrane protein (porin)); EAT11796.1 (COG2853 Surface lipoprotein); bamB (Hypothetical protein); EAT11684.1 (COG2976 Uncharacterized protein conserved in bacteria); EAT11728.1 (Protein-disulfide isomerase); dsbB (Disulfide bond formation protein DsbB); EAT11246.1 (COG0526 Thiol-disulfide isomerase and thioredoxins); EAT11273.1 (Cell wall surface anchor family protein); EAT13839.1 (Agmatinase); EAT12793.1 (Pteridine reductase); cca (tRNA nucleotidyltransferase); EAT12803.1 (Diadenosinetetraphosphatase); apaG (COG2967 Uncharacterized protein affecting Mg2+/Co2+ transport); rsmA (Dimethyladenosine transferase); pdxA (4-hydroxythreonine-4-phosphate dehydrogenase); surA (Parvulin-like peptidyl-prolyl isomerase); lptD (Organic solvent tolerance protein, putative); EAT12809.1 (Related to Ser/Thr protein kinase); EAT12810.1 (Nucleotidyl transferase); djlA (Dna-J like membrane chaperone protein); EAT12867.1 (COG1765 Predicted redox protein, regulator of disulfide bond formation); bamE (SmpA/OmlA); pcnB (tRNA nucleotidyltransferase/poly(A) polymerase); EAT11887.1 (Outer membrane phospholipase A); EAT11031.1 (Outer membrane protein (porin)); RppH (Dinucleoside polyphosphate hydrolase); EAT12913.1 (COG0560 Phosphoserine phosphatase); EAT12914.1 (Hypothetical protein); EAT13010.1 (Hypothetical protein); MutY (A/G-specific adenine DNA glycosylase); EAT13013.1 (Putative transmembrane protein); EAT13014.1 (Hypothetical protein); EAT13015.1 (Hypothetical protein); EAT13045.1 (COG3159 Uncharacterized protein conserved in bacteria)
Mixed, incl. Membrane assembly, and Thioredoxin-like superfamily: EAT13211.1 (COG1292 Choline-glycine betaine transporter); lpxH (UDP-2,3-diacylglucosamine hydrolase); EAT13213.1 (Peptidyl-prolyl cis-trans isomerase B); EAT13217.1 (Hypothetical protein); DsbD (Protein-disulfide reductase); CcsA (Cytochrome c assembly protein); bamD (Competence lipoprotein ComL, putative); SspA (COG0625 Glutathione S-transferase); EAT10769.1 (COG2969 Stringent starvation protein B); bamA (Probable outer membrane protein); DsbD-2 (COG4232 Thiol:disulfide interchange protein); BamC (COG3317 Uncharacterized lipoprotein); bamB (Hypothetical protein); EAT11684.1 (COG2976 Uncharacterized protein conserved in bacteria); EAT11728.1 (Protein-disulfide isomerase); dsbB (Disulfide bond formation protein DsbB); EAT11246.1 (COG0526 Thiol-disulfide isomerase and thioredoxins); EAT11273.1 (Cell wall surface anchor family protein); EAT13839.1 (Agmatinase); EAT12793.1 (Pteridine reductase); cca (tRNA nucleotidyltransferase); EAT12803.1 (Diadenosinetetraphosphatase); apaG (COG2967 Uncharacterized protein affecting Mg2+/Co2+ transport); rsmA (Dimethyladenosine transferase); pdxA (4-hydroxythreonine-4-phosphate dehydrogenase); surA (Parvulin-like peptidyl-prolyl isomerase); lptD (Organic solvent tolerance protein, putative); EAT12809.1 (Related to Ser/Thr protein kinase); EAT12810.1 (Nucleotidyl transferase); djlA (Dna-J like membrane chaperone protein); EAT12867.1 (COG1765 Predicted redox protein, regulator of disulfide bond formation); bamE (SmpA/OmlA); pcnB (tRNA nucleotidyltransferase/poly(A) polymerase); EAT11887.1 (Outer membrane phospholipase A); RppH (Dinucleoside polyphosphate hydrolase); EAT12913.1 (COG0560 Phosphoserine phosphatase); EAT12914.1 (Hypothetical protein); EAT13045.1 (COG3159 Uncharacterized protein conserved in bacteria)
Mixed, incl. Membrane assembly, and Thioredoxin-like superfamily: DsbD (Protein-disulfide reductase); bamD (Competence lipoprotein ComL, putative); SspA (COG0625 Glutathione S-transferase); EAT10769.1 (COG2969 Stringent starvation protein B); bamA (Probable outer membrane protein); DsbD-2 (COG4232 Thiol:disulfide interchange protein); BamC (COG3317 Uncharacterized lipoprotein); bamB (Hypothetical protein); EAT11684.1 (COG2976 Uncharacterized protein conserved in bacteria); EAT11728.1 (Protein-disulfide isomerase); dsbB (Disulfide bond formation protein DsbB); EAT11246.1 (COG0526 Thiol-disulfide isomerase and thioredoxins); EAT11273.1 (Cell wall surface anchor family protein); EAT13839.1 (Agmatinase); EAT12793.1 (Pteridine reductase); cca (tRNA nucleotidyltransferase); EAT12803.1 (Diadenosinetetraphosphatase); apaG (COG2967 Uncharacterized protein affecting Mg2+/Co2+ transport); rsmA (Dimethyladenosine transferase); pdxA (4-hydroxythreonine-4-phosphate dehydrogenase); surA (Parvulin-like peptidyl-prolyl isomerase); lptD (Organic solvent tolerance protein, putative); EAT12809.1 (Related to Ser/Thr protein kinase); EAT12810.1 (Nucleotidyl transferase); djlA (Dna-J like membrane chaperone protein); bamE (SmpA/OmlA); pcnB (tRNA nucleotidyltransferase/poly(A) polymerase); EAT11887.1 (Outer membrane phospholipase A)
Mixed, incl. Membrane assembly, and TerB-like: bamD (Competence lipoprotein ComL, putative); bamA (Probable outer membrane protein); BamC (COG3317 Uncharacterized lipoprotein); bamB (Hypothetical protein); EAT11684.1 (COG2976 Uncharacterized protein conserved in bacteria); EAT11273.1 (Cell wall surface anchor family protein); EAT12803.1 (Diadenosinetetraphosphatase); apaG (COG2967 Uncharacterized protein affecting Mg2+/Co2+ transport); rsmA (Dimethyladenosine transferase); pdxA (4-hydroxythreonine-4-phosphate dehydrogenase); surA (Parvulin-like peptidyl-prolyl isomerase); lptD (Organic solvent tolerance protein, putative); EAT12809.1 (Related to Ser/Thr protein kinase); EAT12810.1 (Nucleotidyl transferase); djlA (Dna-J like membrane chaperone protein); bamE (SmpA/OmlA); EAT11887.1 (Outer membrane phospholipase A)
Mixed, incl. Cobalt ion binding, and Protein stabilization: apaG (COG2967 Uncharacterized protein affecting Mg2+/Co2+ transport); rsmA (Dimethyladenosine transferase); pdxA (4-hydroxythreonine-4-phosphate dehydrogenase); surA (Parvulin-like peptidyl-prolyl isomerase); lptD (Organic solvent tolerance protein, putative)
Protein insertion into membrane: bamD (Competence lipoprotein ComL, putative); bamA (Probable outer membrane protein); BamC (COG3317 Uncharacterized lipoprotein); EAT11273.1 (Cell wall surface anchor family protein); bamE (SmpA/OmlA)
Mixed, incl. Response to copper ion, and Poly A polymerase head domain: DsbD (Protein-disulfide reductase); SspA (COG0625 Glutathione S-transferase); EAT10769.1 (COG2969 Stringent starvation protein B); DsbD-2 (COG4232 Thiol:disulfide interchange protein); EAT11728.1 (Protein-disulfide isomerase); dsbB (Disulfide bond formation protein DsbB); EAT11246.1 (COG0526 Thiol-disulfide isomerase and thioredoxins); EAT13839.1 (Agmatinase); EAT12793.1 (Pteridine reductase); cca (tRNA nucleotidyltransferase); pcnB (tRNA nucleotidyltransferase/poly(A) polymerase)
Response to copper ion, and Disulphide bond corrector protein DsbC: DsbD (Protein-disulfide reductase); DsbD-2 (COG4232 Thiol:disulfide interchange protein); EAT11728.1 (Protein-disulfide isomerase); dsbB (Disulfide bond formation protein DsbB); EAT11246.1 (COG0526 Thiol-disulfide isomerase and thioredoxins); EAT13839.1 (Agmatinase)
Small ribosomal subunit, and rRNA-binding: rpsB (COG0052 Ribosomal protein S2); rpsO (Ribosomal protein S15); rpsK (30S ribosomal protein S11); rpsM (Ribosomal protein S13); rpsE (Ribosomal protein S5); rpsN (Ribosomal protein S14); rpsQ (30S ribosomal protein S17); rpsC (Ribosomal protein S3); rpsJ (Ribosomal protein S10); rpsL (30S ribosomal protein S12)
Poly A polymerase head domain, and Regulation of protein catabolic process: SspA (COG0625 Glutathione S-transferase); EAT10769.1 (COG2969 Stringent starvation protein B); EAT12793.1 (Pteridine reductase); cca (tRNA nucleotidyltransferase); pcnB (tRNA nucleotidyltransferase/poly(A) polymerase)
Mixed, incl. Imelysin, and Phospholipid catabolic process: CcsA (Cytochrome c assembly protein); EAT12867.1 (COG1765 Predicted redox protein, regulator of disulfide bond formation); RppH (Dinucleoside polyphosphate hydrolase); EAT12913.1 (COG0560 Phosphoserine phosphatase); EAT12914.1 (Hypothetical protein); EAT13045.1 (COG3159 Uncharacterized protein conserved in bacteria)
Mixed, incl. Phospholipid transport, and Gram-negative porin: EAT11795.1 (COG3203 Outer membrane protein (porin)); EAT11796.1 (COG2853 Surface lipoprotein); EAT11031.1 (Outer membrane protein (porin)); EAT13010.1 (Hypothetical protein); MutY (A/G-specific adenine DNA glycosylase); EAT13013.1 (Putative transmembrane protein); EAT13014.1 (Hypothetical protein); EAT13015.1 (Hypothetical protein)
Mixed, incl. Lipopolysaccharide biosynthesis, and Import across plasma membrane: EAT13311.1 (COG3216 Uncharacterized protein conserved in bacteria); msbA (Lipid A export ATP-binding/permease protein MsbA); lpxK (Tetraacyldisaccharide 4'-kinase); EAT13317.1 (Hypothetical protein); EAT13319.1 (COG0394 Protein-tyrosine-phosphatase); gmhA (Phosphoheptose isomerase); EAT11493.1 (COG1534 Predicted RNA-binding protein containing KH domain, possibly r); EAT11083.1 (COG5007 Predicted transcriptional regulator, BolA superfamily); EAT11084.1 (COG0530 Ca2+/Na+ antiporter); EAT11085.1 (KpsF/GutQ); lptC (Hypothetical protein); lptA (Hypothetical protein); LptB (ABC transporter, ATP-binding protein); RaiA (COG1544 Ribosome-associated protein Y (PSrp-1)); PtsN (Nitrogen regulatory IIA protein); RapZ (Predicted P-loop-containing kinase); EAT11093.1 (Probable phosphocarrier protein hpr (phosphohistidinoprotein-hexose ph); MgtE (Magnesium transporter); EAT11095.1 (COG3028 Uncharacterized protein conserved in bacteria); kdsA (2-dehydro-3-deoxyphosphooctonate aldolase); EAT11268.1 (Hypothetical protein); GmhB (Hypothetical protein); EAT10697.1 (COG1560 Lauroyl/myristoyl acyltransferase); kdsB (3-deoxy-manno-octulosonate cytidylyltransferase); EAT10787.1 (HAD-superfamily hydrolase subfamily IIIA:Phosphatase kdsC); EAT13915.1 (2OG-Fe(II) oxygenase superfamily protein); EAT11310.1 (Hypothetical protein); EAT11060.1 (PTSINtr with GAF domain, PtsP); PtsP (COG3605 Signal transduction protein containing GAF and PtsI domains); EAT12252.1 (COG2236 Predicted phosphoribosyltransferases); LptG (Hypothetical protein); LptF (COG0795 Predicted permeases); EAT12396.1 (3-deoxy-D-manno-octulosonic-acid transferase); hldE (ADP-heptose synthase); EAT12398.1 (COG1560 Lauroyl/myristoyl acyltransferase); EAT12399.1 (Hypothetical protein); alr (Alanine racemase)
Lipopolysaccharide biosynthesis, and Suppression of apoptosis: EAT13311.1 (COG3216 Uncharacterized protein conserved in bacteria); msbA (Lipid A export ATP-binding/permease protein MsbA); lpxK (Tetraacyldisaccharide 4'-kinase); EAT13317.1 (Hypothetical protein); EAT13319.1 (COG0394 Protein-tyrosine-phosphatase); gmhA (Phosphoheptose isomerase); EAT11085.1 (KpsF/GutQ); kdsA (2-dehydro-3-deoxyphosphooctonate aldolase); EAT11268.1 (Hypothetical protein); GmhB (Hypothetical protein); EAT10697.1 (COG1560 Lauroyl/myristoyl acyltransferase); kdsB (3-deoxy-manno-octulosonate cytidylyltransferase); EAT10787.1 (HAD-superfamily hydrolase subfamily IIIA:Phosphatase kdsC); EAT11310.1 (Hypothetical protein); EAT12396.1 (3-deoxy-D-manno-octulosonic-acid transferase); hldE (ADP-heptose synthase); EAT12398.1 (COG1560 Lauroyl/myristoyl acyltransferase); EAT12399.1 (Hypothetical protein); alr (Alanine racemase)
Lipopolysaccharide biosynthesis: lpxK (Tetraacyldisaccharide 4'-kinase); gmhA (Phosphoheptose isomerase); EAT11085.1 (KpsF/GutQ); kdsA (2-dehydro-3-deoxyphosphooctonate aldolase); EAT11268.1 (Hypothetical protein); GmhB (Hypothetical protein); EAT10697.1 (COG1560 Lauroyl/myristoyl acyltransferase); kdsB (3-deoxy-manno-octulosonate cytidylyltransferase); EAT10787.1 (HAD-superfamily hydrolase subfamily IIIA:Phosphatase kdsC); EAT11310.1 (Hypothetical protein); EAT12396.1 (3-deoxy-D-manno-octulosonic-acid transferase); hldE (ADP-heptose synthase); EAT12398.1 (COG1560 Lauroyl/myristoyl acyltransferase)
Kdo2-lipid A metabolic process, and Lipid A 3-O-deacylase (PagL): lpxK (Tetraacyldisaccharide 4'-kinase); EAT10697.1 (COG1560 Lauroyl/myristoyl acyltransferase); EAT11310.1 (Hypothetical protein); EAT12396.1 (3-deoxy-D-manno-octulosonic-acid transferase); EAT12398.1 (COG1560 Lauroyl/myristoyl acyltransferase)
Mixed, incl. Import across plasma membrane, and Permease LptG/LptF-related: EAT11083.1 (COG5007 Predicted transcriptional regulator, BolA superfamily); EAT11084.1 (COG0530 Ca2+/Na+ antiporter); lptC (Hypothetical protein); lptA (Hypothetical protein); LptB (ABC transporter, ATP-binding protein); RaiA (COG1544 Ribosome-associated protein Y (PSrp-1)); PtsN (Nitrogen regulatory IIA protein); RapZ (Predicted P-loop-containing kinase); EAT11093.1 (Probable phosphocarrier protein hpr (phosphohistidinoprotein-hexose ph); MgtE (Magnesium transporter); EAT13915.1 (2OG-Fe(II) oxygenase superfamily protein); EAT11060.1 (PTSINtr with GAF domain, PtsP); PtsP (COG3605 Signal transduction protein containing GAF and PtsI domains); EAT12252.1 (COG2236 Predicted phosphoribosyltransferases); LptG (Hypothetical protein); LptF (COG0795 Predicted permeases)
